5-methoxycarbonylmethyl-2-thiouridine-tRNA biosynthesis in Himantopus himantopus

Class: tRNA modification. Proteins placed by automatic annotation (unreviewed entries).

Member: tRNA carboxymethyluridine synthase (EC 2.3.1.311). Genes: Elp3 (HIMHIM_R10236, A0A7L1KQN0)
  uridine(34) in tRNA + acetyl-CoA + S-adenosyl-L-methionine + H2O = 5-(carboxymethyl)uridine(34) in tRNA + 5'-deoxyadenosine + L-methionine + CoA + 2 H(+) [RHEA:61020]
Other members. Genes: Elp4 (HIMHIM_R08685, A0A7L1KYF4), Urm1 (HIMHIM_R10970, A0A7L1KZH5), Elp2 (HIMHIM_R00758, A0A7L1L2Y1), Elp1 (HIMHIM_R13413, A0A7L1L6C1), Elp6 (HIMHIM_R10192, A0A7L1L7I8)
